Organism: Gopherus evgoodei. Proteins placed by automatic annotation (unreviewed entries).

Sub-pathway: xanthine from guanine
Step 1 of 1: guanine deaminase (EC 3.5.4.3). Genes: GDA (A0A8C4WH66)
  guanine + H2O + H(+) = xanthine + NH4(+) [RHEA:14665]

Not placed at a step:
Other members. Genes: GDA (A0A8C4WIT4)

Pathway: guanine degradation (purine metabolism) in Gopherus evgoodei.
